Organism: Flavobacterium franklandianum. Proteins placed by automatic annotation (unreviewed entries).

Sub-pathway: L-glutamate from L-proline
Step 2 of 2: L-glutamate gamma-semialdehyde dehydrogenase (EC 1.2.1.88). Genes: pruA (FNW17_03035, A0A553CQK4)
  L-glutamate 5-semialdehyde + NAD(+) + H2O = L-glutamate + NADH + 2 H(+) [RHEA:30235]

Pathway: L-proline degradation into L-glutamate (amino-acid degradation) in Flavobacterium franklandianum.
